Chloroalkane and chloroalkene degradation - Aggregatibacter aphrophilus W10433
KEGG pathway aaz00625
Organism: Aggregatibacter aphrophilus W10433 (Prokaryotes > Bacteria > other Gammaproteobacteria > Aggregatibacter)
Derived from the reference map by orthology, which does not show that the pathway is active here.
Class: Metabolism > Xenobiotics biodegradation and metabolism

[Reactions]
  Chloroacetic acid => Glycolate. Chloroacetic acid + H2O <=> Glycolate + Hydrochloric acid (R05287, EC 3.8.1.2). Catalysed by 2-haloacid dehalogenase: ADJ80_01010.
  trans-3-Chloro-2-propene-1-ol => trans-3-Chloroallyl aldehyde. trans-3-Chloro-2-propene-1-ol + NAD+ <=> trans-3-Chloroallyl aldehyde + NADH + H+ (R05233, EC 1.1.1.1). Catalysed by acetaldehyde dehydrogenase / alcohol dehydrogenase: ADJ80_10465.
  cis-3-Chloro-2-propene-1-ol => cis-3-Chloroallyl aldehyde. cis-3-Chloro-2-propene-1-ol + NAD+ <=> cis-3-Chloroallyl aldehyde + NADH + H+ (R05234, EC 1.1.1.1). Catalysed by acetaldehyde dehydrogenase / alcohol dehydrogenase: ADJ80_10465.
